Amino sugar and nucleotide sugar metabolism - Pectobacterium brasiliense
KEGG pathway pbra00520
Organism: Pectobacterium brasiliense (Prokaryotes > Bacteria > Enterobacteria > Pectobacterium)
Genes are placed on KEGG's reference pathway by orthology. The organism may not use every step.
Class: Metabolism > Glycan biosynthesis and metabolism

UDP-MurNAc biosynthesis, Fru-6P => UDP-MurNAc (module M00995, complete in this genome):
1) D-Fructose 6-phosphate => D-Glucosamine 6-phosphate. L-Glutamine + D-Fructose 6-phosphate <=> L-Glutamate + D-Glucosamine 6-phosphate (R00768, EC 2.6.1.16). Catalysed by glutamine---fructose-6-phosphate transaminase (isomerizing): B5S52_22095.
2) D-Glucosamine 6-phosphate <=> alpha-D-Glucosamine 1-phosphate. alpha-D-Glucosamine 1-phosphate <=> D-Glucosamine 6-phosphate (R02060, EC 5.4.2.10). Catalysed by phosphoglucosamine mutase: B5S52_18740.
3) alpha-D-Glucosamine 1-phosphate => N-Acetyl-alpha-D-glucosamine 1-phosphate. Acetyl-CoA + alpha-D-Glucosamine 1-phosphate <=> CoA + N-Acetyl-alpha-D-glucosamine 1-phosphate (R05332, EC 2.3.1.157). Catalysed by bifunctional UDP-N-acetylglucosamine pyrophosphorylase / glucosamine-1-phosphate N-acetyltransferase: B5S52_22090.
4) N-Acetyl-alpha-D-glucosamine 1-phosphate => UDP-N-acetyl-alpha-D-glucosamine. UTP + N-Acetyl-alpha-D-glucosamine 1-phosphate <=> Diphosphate + UDP-N-acetyl-alpha-D-glucosamine (R00416, EC 2.7.7.23). Catalysed by bifunctional UDP-N-acetylglucosamine pyrophosphorylase / glucosamine-1-phosphate N-acetyltransferase: B5S52_22090.
5) UDP-N-acetyl-alpha-D-glucosamine => UDP-N-acetyl-3-(1-carboxyvinyl)-D-glucosamine. Phosphoenolpyruvate + UDP-N-acetyl-alpha-D-glucosamine <=> UDP-N-acetyl-3-(1-carboxyvinyl)-D-glucosamine + Orthophosphate (R00660, EC 2.5.1.7). Catalysed by UDP-N-acetylglucosamine 1-carboxyvinyltransferase: B5S52_20340.
6) UDP-N-acetyl-3-(1-carboxyvinyl)-D-glucosamine => UDP-N-acetylmuramate. UDP-N-acetylmuramate + NAD+ <=> UDP-N-acetyl-3-(1-carboxyvinyl)-D-glucosamine + NADH + H+ (R03191, EC 1.3.1.98). Catalysed by UDP-N-acetylmuramate dehydrogenase: B5S52_20825. Alternatively: UDP-N-acetylmuramate + NADP+ <=> UDP-N-acetyl-3-(1-carboxyvinyl)-D-glucosamine + NADPH + H+ (R03192, EC 1.3.1.98). Catalysed by UDP-N-acetylmuramate dehydrogenase: B5S52_20825.

UDP-Glc biosynthesis, Glc => UDP-Glc (module M00549, complete in this genome):
1) alpha-D-Glucose => alpha-D-Glucose 6-phosphate. ATP + alpha-D-Glucose <=> ADP + alpha-D-Glucose 6-phosphate (R01786, EC 2.7.1.2). Catalysed by glucokinase: B5S52_15125.
2) alpha-D-Glucose 6-phosphate <=> D-Glucose 1-phosphate. D-Glucose 1-phosphate <=> alpha-D-Glucose 6-phosphate (R00959, EC 5.4.2.2). Catalysed by phosphoglucomutase: B5S52_15475.
3) D-Glucose 1-phosphate <=> UDP-glucose. UTP + D-Glucose 1-phosphate <=> Diphosphate + UDP-glucose (R00289, EC 2.7.7.9). Catalysed by UTP--glucose-1-phosphate uridylyltransferase: B5S52_11730, B5S52_14930.

GDP-Man biosynthesis, Fru-6P => GDP-Man (module M01000, complete in this genome):
1) D-Fructose 6-phosphate <=> D-Mannose 6-phosphate. D-Mannose 6-phosphate <=> D-Fructose 6-phosphate (R00772, EC 5.3.1.8). Catalysed by mannose-6-phosphate isomerase: B5S52_11450.
2) D-Mannose 6-phosphate <=> D-Mannose 1-phosphate (R01818, EC 5.4.2.8). Catalysed by phosphomannomutase: B5S52_14935.
3) D-Mannose 1-phosphate <=> GDP-mannose. GTP + D-Mannose 1-phosphate <=> Diphosphate + GDP-mannose (R00885, EC 2.7.7.13). Catalysed by mannose-1-phosphate guanylyltransferase: B5S52_14945.

UDP-Gal biosynthesis, Gal => UDP-Gal (module M00554, complete in this genome):
1) alpha-D-Galactose => alpha-D-Galactose 1-phosphate. ATP + alpha-D-Galactose <=> ADP + alpha-D-Galactose 1-phosphate (R01092, EC 2.7.1.6). Catalysed by galactokinase: B5S52_06870.
2) alpha-D-Galactose 1-phosphate <=> UDP-alpha-D-galactose. UDP-glucose + alpha-D-Galactose 1-phosphate <=> D-Glucose 1-phosphate + UDP-alpha-D-galactose (R00955, EC 2.7.7.12). Catalysed by UDPglucose--hexose-1-phosphate uridylyltransferase: B5S52_06865.

Further reactions:
  1,6-Anhydro-N-acetyl-beta-muramate => N-Acetylmuramic acid 6-phosphate. ATP + 1,6-Anhydro-N-acetyl-beta-muramate + H2O <=> ADP + N-Acetylmuramic acid 6-phosphate (R12755, EC 2.7.1.170). Catalysed by anhydro-N-acetylmuramic acid kinase: B5S52_09870.
  UDP-glucose => UDP-glucuronate. UDP-glucose + H2O + 2 NAD+ <=> UDP-glucuronate + 2 NADH + 2 H+ (R00286, EC 1.1.1.22). Catalysed by UDPglucose 6-dehydrogenase: B5S52_07000.
  N-Acetyl-D-glucosamine => N-Acetyl-D-glucosamine 6-phosphate. ATP + N-Acetyl-D-glucosamine <=> ADP + N-Acetyl-D-glucosamine 6-phosphate (R01201, EC 2.7.1.59). Catalysed by N-acetylglucosamine kinase: B5S52_08980.
  UDP-glucose <=> UDP-alpha-D-galactose (R00291, EC 5.1.3.2). Catalysed by UDP-glucose 4-epimerase: B5S52_15185.
  D-Glucosamine 6-phosphate => D-Fructose 6-phosphate. D-Glucosamine 6-phosphate + H2O <=> D-Fructose 6-phosphate + Ammonia (R00765, EC 3.5.99.6). Catalysed by glucosamine-6-phosphate deaminase: B5S52_15520.
  UDP-N-acetyl-alpha-D-glucosamine <=> UDP-N-acetyl-D-mannosamine (R00420, EC 5.1.3.14). Catalysed by UDP-N-acetylglucosamine 2-epimerase (non-hydrolysing): B5S52_01165.
  N-Acetyl-D-glucosamine 6-phosphate => D-Glucosamine 6-phosphate. N-Acetyl-D-glucosamine 6-phosphate + H2O <=> D-Glucosamine 6-phosphate + Acetate (R02059, EC 3.5.1.25). Catalysed by N-acetylglucosamine-6-phosphate deacetylase: B5S52_15525.
  N-Acetyl-D-glucosamine => N-Acetyl-D-glucosamine 6-phosphate. Protein N(pi)-phospho-L-histidine + N-Acetyl-D-glucosamine <=> Protein histidine + N-Acetyl-D-glucosamine 6-phosphate (R05199, EC 2.7.1.193). Catalysed by sugar PTS system EIIA component: B5S52_17700; N-acetylglucosamine PTS system EIICBA or EIICB component: B5S52_15515.
  D-Glucosamine => D-Glucosamine 6-phosphate. ATP + D-Glucosamine <=> ADP + D-Glucosamine 6-phosphate (R01961, EC 2.7.1.8). Catalysed by glucosamine kinase: B5S52_03860, B5S52_03865.
  Chitobiose => N-Acetyl-D-glucosamine. Chitobiose + H2O <=> 2 N-Acetyl-D-glucosamine (R00022, EC 3.2.1.52). Catalysed by beta-N-acetylhexosaminidase: B5S52_08920.
  N-Acetylmuramic acid 6-phosphate <=> N-Acetyl-D-glucosamine 6-phosphate. (R)-Lactate + N-Acetyl-D-glucosamine 6-phosphate <=> N-Acetylmuramic acid 6-phosphate + H2O (R08555, EC 4.2.1.126). Catalysed by N-acetylmuramic acid 6-phosphate etherase: B5S52_06335.
  N-Acetylmuramate => N-Acetylmuramic acid 6-phosphate. N-Acetylmuramate + Protein N(pi)-phospho-L-histidine <=> N-Acetylmuramic acid 6-phosphate + Protein histidine (R08559, EC 2.7.1.192). Catalysed by sugar PTS system EIIA component: B5S52_17700.
  alpha-D-Glucose 6-phosphate <=> beta-D-Fructose 6-phosphate (R02740, EC 5.3.1.9). Catalysed by glucose-6-phosphate isomerase: B5S52_02665.
  alpha-D-Glucose 6-phosphate <=> D-Fructose 6-phosphate (R13199, EC 5.3.1.9). Catalysed by glucose-6-phosphate isomerase: B5S52_02665.
  D-Glucose 1-phosphate <=> ADP-glucose. ATP + D-Glucose 1-phosphate <=> Diphosphate + ADP-glucose (R00948, EC 2.7.7.27). Catalysed by glucose-1-phosphate adenylyltransferase: B5S52_01470.
  D-Glucose 1-phosphate => dTDP-glucose. dTTP + D-Glucose 1-phosphate <=> Diphosphate + dTDP-glucose (R02328, EC 2.7.7.24). Catalysed by glucose-1-phosphate thymidylyltransferase: B5S52_15015.
  1,4-beta-D-Xylan => D-Xylose. D-Xylose + 1,4-beta-D-Xylan <=> 1,4-beta-D-Xylan + H2O (R01433, EC 3.2.1.37). Catalysed by xylan 1,4-beta-xylosidase: B5S52_03365.
  D-Mannose => D-Mannose 6-phosphate. Protein N(pi)-phospho-L-histidine + D-Mannose <=> Protein histidine + D-Mannose 6-phosphate (R02630, EC 2.7.1.191). Catalysed by mannose PTS system EIIAB component: B5S52_12050; mannose PTS system EIIC component: B5S52_12055; mannose PTS system EIID component: B5S52_12060.
  D-Fructose => D-Fructose 6-phosphate. ATP + D-Fructose <=> ADP + D-Fructose 6-phosphate (R00760, EC 2.7.1.4). Catalysed by fructokinase: B5S52_16490, B5S52_20010.
  D-Glucose => alpha-D-Glucose 6-phosphate. Protein N(pi)-phospho-L-histidine + D-Glucose <=> Protein histidine + alpha-D-Glucose 6-phosphate (R02738, EC 2.7.1.199). Catalysed by sugar PTS system EIIA component: B5S52_17700; glucose PTS system EIICB or EIICBA component: B5S52_08885; maltose/glucose PTS system EIICB component: B5S52_06525, B5S52_07820.

Modules complete in this genome:
  UDP-Glc biosynthesis, Glc => UDP-Glc (M00549)
  UDP-Gal biosynthesis, Gal => UDP-Gal (M00554)
  UDP-GlcNAc biosynthesis, prokaryotes, Fru-6P => UDP-GlcNAc (M00909)
  UDP-MurNAc biosynthesis, Fru-6P => UDP-MurNAc (M00995)
  GDP-Man biosynthesis, Fru-6P => GDP-Man (M01000)
